Organism: Spirodela polyrhiza
Source: MapMan bin assignment (PLAZA 5.0)

Genes assigned to this bin (2):
- Spipo11G0007900
- Spipo4G0001100

MapMan bin: Protein biosynthesis > ribosome biogenesis > small ribosomal subunit (SSU) > SSU proteome > component RPS3
Identifier: 17.1.3.1.3
Parent bin: Protein biosynthesis > ribosome biogenesis > small ribosomal subunit (SSU) > SSU proteome
